Tetrahydrofolate interconversion in Thermoanaerobacter kivui

Class: One-carbon metabolism. Proteins placed by automatic annotation (unreviewed entries).

Member: glycine hydroxymethyltransferase (EC 2.1.2.1). Genes: glyA (TKV_c18380, A0A097AT54)
  (6R)-5,10-methylene-5,6,7,8-tetrahydrofolate + glycine + H2O = (6S)-5,6,7,8-tetrahydrofolate + L-serine [RHEA:15481]
Member: methylenetetrahydrofolate reductase (NADH) (EC 1.5.1.54); methylenetetrahydrofolate reductase [NAD(P)H] (EC 1.5.1.20). Genes: metF (TKV_c19880, A0A097ATJ3)
  (6S)-5-methyl-5,6,7,8-tetrahydrofolate + NAD(+) = (6R)-5,10-methylene-5,6,7,8-tetrahydrofolate + NADH + H(+) [RHEA:19821]
Member: formate--tetrahydrofolate ligase (EC 6.3.4.3). Genes: Q9AHR9, fhs1 (TKV_c19930, A0A097ATJ5)
  (6S)-5,6,7,8-tetrahydrofolate + formate + ATP = (6R)-10-formyltetrahydrofolate + ADP + phosphate [RHEA:20221]
Member: methenyltetrahydrofolate cyclohydrolase (EC 3.5.4.9); methylenetetrahydrofolate dehydrogenase (NADP(+)) (EC 1.5.1.5). Genes: folD2 (TKV_c19900, A0A097ATL2)
  (6R)-5,10-methenyltetrahydrofolate + H2O = (6R)-10-formyltetrahydrofolate + H(+) [RHEA:23700]
  (6R)-5,10-methylene-5,6,7,8-tetrahydrofolate + NADP(+) = (6R)-5,10-methenyltetrahydrofolate + NADPH [RHEA:22812]
